EMBL GEMs Neorhizobium galegae bv orientalis str HAMBI 540: Sulfur metabolism
Organism: Neorhizobium galegae bv orientalis str HAMBI 540
4 reactions and 3 genes.
The model file names no subsystems; reactions are grouped by the subsystem or pathway that their identifiers have in BiGG, VMH, KEGG or MetaCyc, so a group may be only a fragment of its pathway.

- Adenosine 5'-phosphosulfate + Reduced thioredoxin → AMP + 2 H+ + Sulfite + Oxidized thioredoxin in the cytosol. Adenosine 5'-phosphosulfate reductase; (EC 1.8.4.10), encoded by WP_038584562.1.
- Reduced FMN + O2 + Taurine → Aminoacetaldehyde + FMN + H+ + H2O + Sulfite in the cytosol. FMNH2 dependent monooxygenase, encoded by WP_038590268.1.
- Aminoacetaldehyde + H2O + NAD+ → Glycine + 2 H+ + NADH in the cytosol. Aminoacetaldehyde oxidation, encoded by WP_041365903.1.
- 3 H2O + 3 NADP+ + Methanethiol ⇌ 4 H+ + Methanesulfonate + 3 NADPH in the cytosol. Metanesulfonate reductase  NADPH2 (EC 1.8.2.2), no gene assigned.